beta-Alanine metabolism in Prevotella koreensis
Subsystem of 2490854.3 (emmamglass/ProbioticsAndWomensHealth), a genome-scale metabolic model of Prevotella koreensis. It holds 3 reactions and 3 genes.
The model file names no subsystems; reactions are grouped by the subsystem or pathway that their identifiers have in BiGG, VMH, KEGG or MetaCyc, so a group may be only a fragment of its pathway.
The model names genes by KEGG entries, such as lbi:LEPBI_I1259. These are probably homologs, not this organism's own genes.

1. Propanoyl-Coa:(Acceptor) 2,3-Oxidoreductase, EC 1.3.99.3
   Acrylyl-CoA + FADH2 → FAD + Propionyl-CoA  (cytosol)
   Genes: lbi:LEPBI_I1259

2. L-Aspartate 1-Carboxy-Lyase (Beta-Alanine-Forming), EC 4.1.1.11, 4.1.1.15
   L-Aspartate + H+ → beta-Alanine + CO2  (cytosol)
   Genes: pje:CRM71_10055

3. Pantoate:Beta-Alanine Ligase (Amp-Forming), EC 6.3.2.1
   beta-Alanine + Pantoate + ATP → PAN + PPi + AMP + 2 H+  (cytosol)
   Genes: pdn:HMPREF9137_2405